Heme biosynthesis in Singulisphaera acidiphila DSM 18658

Genome GCF_000242455.2 (Planctomycetota); 11 of 14 orthologous groups present.

- GlnS, Glutamyl-tRNA synthetase (COG0008; EC 6.1.1.17): SINAC_RS05690 (WP_015244731.1, 354 aa), SINAC_RS29305 (WP_020466945.1, 496 aa)
- HemA, Glutamyl-tRNA reductase (COG0373; EC 1.2.1.70): SINAC_RS01075 (WP_015243856.1, 427 aa)
- HemL, Glutamate-1-semialdehyde aminotransferase (COG0001; EC 5.4.3.8): SINAC_RS02045 (WP_015244043.1, 447 aa), SINAC_RS32410 (WP_237722661.1, 454 aa)
- HemB, Delta-aminolevulinic acid dehydratase (porphobilinogen synthase) (COG0113; EC 4.2.1.24): SINAC_RS32420 (WP_015249773.1, 335 aa)
- HemC, Porphobilinogen deaminase (COG0181; EC 2.5.1.61): SINAC_RS18570 (WP_015247151.1, 322 aa)
- HemD, Uroporphyrinogen-III synthase (COG1587; EC 4.2.1.75): SINAC_RS06175 (WP_015244821.1, 287 aa), SINAC_RS29755 (WP_015249266.1, 517 aa)
- HemE, Uroporphyrinogen-III decarboxylase (COG0407; EC 4.1.1.37): SINAC_RS09260 (WP_020465628.1, 358 aa)
- HemN, Coproporphyrinogen III oxidase, SAM-dependent (COG0635; EC 1.3.98.3): SINAC_RS17695 (WP_015246994.1, 490 aa), SINAC_RS33605 (WP_015249993.1, 379 aa)
- HemY, Protoporphyrinogen IX oxidase (COG1232; EC 1.3.3.4): SINAC_RS11550 (WP_044147102.1, 489 aa), SINAC_RS27260 (WP_020466877.1, 523 aa)
- HemH, Protoheme ferro-lyase (ferrochelatase) (COG0276; EC 4.99.1.1): SINAC_RS11555 (WP_015245818.1, 312 aa)
- CysG2, Siroheme synthase (precorrin-2 oxidase/ferrochelatase domain) (COG1648; EC 1.3.1.76): SINAC_RS37785 (WP_015243848.1, 234 aa)
Not found in this genome: HemF (COG0408), FldA (COG0716), HemJ (COG1981)
